Monobactam biosynthesis - Rhodopseudomonas boonkerdii
KEGG pathway rbk00261
Organism: Rhodopseudomonas boonkerdii (Prokaryotes > Bacteria > Alphaproteobacteria > Rhodopseudomonas)
Projected from a reference pathway through KEGG orthologs, so not all of it need apply to this organism.
Class: Metabolism > Biosynthesis of other secondary metabolites

[Reactions]
- L-Aspartate => 4-Phospho-L-aspartate. ATP + L-Aspartate <=> ADP + 4-Phospho-L-aspartate (R00480, EC 2.7.2.4). Catalysed by aspartate kinase: E0H22_04990.
- Sulfate => Adenylyl sulfate. ATP + Sulfate <=> Diphosphate + Adenylyl sulfate (R00529, EC 2.7.7.4). Catalysed by bifunctional enzyme CysN/CysC: cysC (E0H22_23905); sulfate adenylyltransferase subunit 2: E0H22_23910.
- Pyruvate + L-Aspartate 4-semialdehyde => (2S,4S)-4-Hydroxy-2,3,4,5-tetrahydrodipicolinate. L-Aspartate 4-semialdehyde + Pyruvate <=> (2S,4S)-4-Hydroxy-2,3,4,5-tetrahydrodipicolinate + H2O (R10147, EC 4.3.3.7). Catalysed by 4-hydroxy-tetrahydrodipicolinate synthase: dapA (E0H22_08030), E0H22_09060, E0H22_13835, E0H22_16120, E0H22_16180, E0H22_18795, E0H22_22760.
- (2S,4S)-4-Hydroxy-2,3,4,5-tetrahydrodipicolinate => 2,3,4,5-Tetrahydrodipicolinate. 2,3,4,5-Tetrahydrodipicolinate + NAD+ + H2O <=> (2S,4S)-4-Hydroxy-2,3,4,5-tetrahydrodipicolinate + NADH + H+ (R04198, EC 1.17.1.8). Catalysed by 4-hydroxy-tetrahydrodipicolinate reductase: E0H22_01625.
- (2S,4S)-4-Hydroxy-2,3,4,5-tetrahydrodipicolinate => 2,3,4,5-Tetrahydrodipicolinate. 2,3,4,5-Tetrahydrodipicolinate + NADP+ + H2O <=> (2S,4S)-4-Hydroxy-2,3,4,5-tetrahydrodipicolinate + NADPH + H+ (R04199, EC 1.17.1.8). Catalysed by 4-hydroxy-tetrahydrodipicolinate reductase: E0H22_01625.

[Other genes on the map]
- E0H22_00645: aspartate-semialdehyde dehydrogenase [K00133; EC 1.2.1.11]
